S-adenosyl-L-methionine biosynthesis in Acidothermus cellulolyticus 11B

Class: Amino-acid biosynthesis. Proteins placed by automatic annotation (unreviewed entries).

Sub-pathway: S-adenosyl-L-methionine from L-methionine
Step 1 of 1: methionine adenosyltransferase (EC 2.5.1.6). Genes: metK (Acel_1290, A0LUF2)
  L-methionine + ATP + H2O = S-adenosyl-L-methionine + phosphate + diphosphate [RHEA:21080]
